Phospholipid metabolism in Sphingomonas palmae

Class: Lipid metabolism. Proteins placed by automatic annotation (unreviewed entries).

Member: acyl phosphate:glycerol-3-phosphate acyltransferase (EC 2.3.1.275). Genes: plsY (SAMN05216382_2998, A0A1H7UI26)
  an acyl phosphate + sn-glycerol 3-phosphate = a 1-acyl-sn-glycero-3-phosphate + phosphate [RHEA:34075]
Member: phosphate acyltransferase (EC 2.3.1.274). Genes: plsX (SAMN05216382_2504, A0A1H7SD01)
  a fatty acyl-[ACP] + phosphate = an acyl phosphate + holo-[ACP] [RHEA:42292]
